RNA processing > ribonuclease activities > RNA-dependent RNase P complex > component RPP14/POP5
Petunia axillaris, MapMan bin assignment (PLAZA 5.0)

Identifier: 16.6.3.5
Parent bin: RNA processing > ribonuclease activities > RNA-dependent RNase P complex

Genes assigned to this bin (2):
- Peaxi162Scf00038g02639
- Peaxi162Scf00192g00016
